EMBL GEMs Microbacterium aurum KACC 15219: Anaplerotic Reactions
Organism: Microbacterium aurum KACC 15219
6 reactions and 6 genes.
The model file names no subsystems; reactions are grouped by the subsystem or pathway that their identifiers have in BiGG, VMH, KEGG or MetaCyc, so a group may be only a fragment of its pathway.

- Isocitrate → Glyoxylate + Succinate in the cytosol. Isocitrate lyase (EC 4.1.3.1), encoded by BOH66_RS04450.
- Acetyl-CoA + Glyoxylate + H2O → Coenzyme A + H+ + L-Malate in the cytosol. Malate synthase (EC 2.3.3.9), encoded by aceB.
- H2O + Diphosphate → H+ + 2 Phosphate in the cytosol. Inorganic diphosphatase (EC 3.6.1.1), encoded by BOH66_RS13915 or BOH66_RS15210.
- H2O + Inorganic triphosphate → H+ + Phosphate + Diphosphate in the cytosol. Inorganic triphosphatase (EC 3.6.1.25), encoded by BOH66_RS13915.
- CO2 + H2O + Phosphoenolpyruvate → H+ + Oxaloacetate + Phosphate in the cytosol. Phosphoenolpyruvate carboxylase (EC 4.1.1.31), encoded by BOH66_RS06915.
- ATP + Oxaloacetate → ADP + CO2 + Phosphoenolpyruvate in the cytosol. Phosphoenolpyruvate carboxykinase (EC 4.1.1.49), encoded by BOH66_RS13270.

Genes: BOH66_RS04450, aceB, BOH66_RS13915, BOH66_RS15210, BOH66_RS06915, BOH66_RS13270